Folate Metabolism in Bartonella alsatica IBS 382
Subsystem of EMBL GEMs Bartonella alsatica IBS 382, a genome-scale metabolic model of Bartonella alsatica IBS 382. It holds 11 reactions and 5 genes.
The model file names no subsystems; reactions are grouped by the subsystem or pathway that their identifiers have in BiGG, VMH, KEGG or MetaCyc, so a group may be only a fragment of its pathway.

- 2 H+ + 5forthf c → 5,10-Methenyltetrahydrofolate + Ammonium in the cytosol. Formimidoyltransferase cyclodeaminase reversible (EC 4.3.1.4), no gene assigned.
- H2O + 5,10-Methenyltetrahydrofolate ⇌ 10-Formyltetrahydrofolate + H+ in the cytosol. Methenyltetrahydrofolate cyclohydrolase (EC 3.5.4.9), encoded by WP_005865952.1 or WP_005866293.1.
- 5,10-Methylenetetrahydrofolate + NADP+ ⇌ 5,10-Methenyltetrahydrofolate + NADPH in the cytosol. Methylenetetrahydrofolate dehydrogenase (NADP) (EC 1.5.1.5), encoded by WP_005865952.1.
- H2O + 5,10-Methenyltetrahydrofolate → 5-Formyltetrahydrofolate + H+ in the cytosol. Tetrahydrofolate aminomethyltransferase (EC 2.1.2.10), encoded by WP_005865431.1.
- 5-Formyltetrahydrofolate + H+ → H2O + 5,10-Methenyltetrahydrofolate in the cytosol. Aminomethyltransferase (EC 2.1.2.10), encoded by WP_005866892.1.
- 5-Formyltetrahydrofolate + ATP → ADP + 5,10-Methenyltetrahydrofolate + Phosphate in the cytosol. 5 formethyltetrahydrofolate cyclo ligase (EC 6.3.3.2), encoded by WP_005866892.1.
- Glycolaldehyde + H2O + NAD+ → Glycolate + 2 H+ + NADH in the cytosol. Glycolaldehyde dehydrogenase (EC 1.2.1.21), no gene assigned.
- L-Glutamate + 5forthf c ⇌ H+ + 5,6,7,8-Tetrahydrofolate + N-Formimidoyl-L-glutamate in the cytosol. Formimidoyltransferase cyclodeaminase (EC 4.3.1.4), no gene assigned.
- ATP + Formate + 5,6,7,8-Tetrahydrofolate → 10-Formyltetrahydrofolate + ADP + Phosphate in the cytosol. Formate-tetrahydrofolate ligase (EC 6.3.4.3), encoded by WP_005866293.1.
- 7,8-Dihydrofolate + NADP+ ⇌ NADPH + Folate in the cytosol. Dihydrofolate reductase, no gene assigned.
- NADPH + Folate → 7,8-Dihydrofolate + NADP+ in the cytosol. Folate reductase (EC 1.5.1.3), encoded by WP_005864955.1.

Genes: WP_005864955.1, WP_005866892.1, WP_005866293.1, WP_005865952.1, WP_005865431.1